Path2Models BMID000000142276: Cysteine and methionine metabolism
Organism: Dictyostelium purpureum
26 reactions and 16 genes.
The model assigns no subsystems; reactions are grouped by the KEGG pathway of their KEGG reaction, so a group may be only a fragment of its pathway. Arrows are two-way because the pipeline did not curate directions.

1. L-serine hydro-lyase (adding homocysteine; L-cystathionine-forming) (MNXR1363_i), EC 4.2.1.22
   H2O + L-cystathionine dizwitterion <-> homocysteine zwitterion + L-serine  (intracellular)
   Genes: DICPUDRAFT_49929
   KEGG R01290

2. 5-Methyltetrahydrofolate:L-homocysteine S-methyltransferase (MNXR3495_i), EC 2.1.1.13, 2.1.1.14
   L-methionine zwitterion + (6S)-5,6,7,8-tetrahydrofolate <-> homocysteine zwitterion + 5-methyltetrahydrofolate(2-)  (intracellular)
   Genes: DICPUDRAFT_98639 or DICPUDRAFT_51014
   KEGG R00946

3. 5-Methyltetrahydropteroyltri-L-glutamate:L-homocysteine S-methyltransferase (MNXR7613_i), EC 2.1.1.14
   homocysteine zwitterion + 5-methyltetrahydropteroyltri-L-glutamate(4-) <-> tetrahydropteroyltri-L-glutamate(4-) + L-methionine zwitterion  (intracellular)
   Genes: DICPUDRAFT_51014 or DICPUDRAFT_98639
   KEGG R04405

4. R07396 (MNXR32571_i), EC 2.6.1.2, 2.6.1.42, 2.6.1.5, 2.6.1.57, 2.6.1.6, 2.6.1.73
   4-methylthio-2-oxobutanoate + L-glutamate <-> 2-oxoglutarate + L-methionine zwitterion  (intracellular)
   Genes: DICPUDRAFT_32147
   KEGG R07396

5. L-cysteate:2-oxoglutarate aminotransferase (MNXR31786_i), EC 2.6.1.1
   2-oxoglutarate + L-cysteate(1-) <-> 3-sulfonatopyruvate(2-) + L-glutamate  (intracellular)
   Genes: DICPUDRAFT_92991
   KEGG R02433

6. 3-sulfino-L-alanine:2-oxoglutarate aminotransferase (MNXR54915_i), EC 2.6.1.-, 2.6.1.1
   2-oxoglutarate + 3-sulfino-L-alanine <-> 3-sulfinyl-pyruvate + L-glutamate  (intracellular)
   Genes: DICPUDRAFT_92991
   KEGG R02619

7. L-Cysteine:2-oxoglutarate aminotransferase (MNXR30967_i), EC 2.6.1.1, 2.6.1.3
   2-oxoglutarate + L-cysteine zwitterion <-> 3-mercaptopyruvate + L-glutamate  (intracellular)
   Genes: DICPUDRAFT_92991
   KEGG R00895

8. 3-Mercaptopyruvate:cyanide sulfurtransferase (MNXR5885_i), EC 2.8.1.2
   pyruvate + trioxidosulfanidosulfate(1-) <-> 3-mercaptopyruvate + HSO(3)(-)  (intracellular)
   Genes: DICPUDRAFT_29429
   KEGG R03105

9. L-cysteine:2-oxoglutarate aminotransferase (MNXR1357_i), EC 2.6.1.1
   2-oxoglutarate + L-cysteine zwitterion <-> 3-mercaptopyruvate + glutamate(1-)  (intracellular)
   Genes: DICPUDRAFT_92991
   KEGG R00896

10. ATP:L-methionine S-adenosyltransferase (MNXR3487_i), EC 2.5.1.6
   H2O + ATP + L-methionine zwitterion <-> diphosphate(3-) + S-adenosyl-L-methionine + phosphate  (intracellular)
   Genes: DICPUDRAFT_51206
   KEGG R00177

11. S-adenosyl-L-methionine carboxy-lyase [(5-deoxy-5-adenosyl)(3-aminopropyl)methylsulfonium-forming] (MNXR484_i), EC 4.1.1.50
   H(+) + S-adenosyl-L-methionine <-> CO(2) + S-adenosylmethioninaminium  (intracellular)
   Genes: DICPUDRAFT_50446
   KEGG R00178

12. S-adenosylmethioninamine:putrescine 3-aminopropyltransferase (MNXR4892_i), EC 2.5.1.16
   H(+) + spermidine(3+) + 5'-S-methyl-5'-thioadenosine <-> putrescine + S-adenosylmethioninaminium  (intracellular)
   Genes: DICPUDRAFT_41363
   KEGG R01920

13. S-adenosylmethioninamine:spermidine 3-aminopropyltransferase (MNXR4895_i), EC 2.5.1.16, 2.5.1.22
   H(+) + 5'-S-methyl-5'-thioadenosine + spermine(4+) <-> spermidine(3+) + S-adenosylmethioninaminium  (intracellular)
   Genes: DICPUDRAFT_41363
   KEGG R02869

14. S-Adenosyl-L-methionine:L-homocysteine S-methyltransferase (MNXR2929_i), EC 2.1.1.-, 2.1.1.10
   H(+) + S-adenosyl-L-homocysteine + L-methionine zwitterion <-> homocysteine zwitterion + S-adenosyl-L-methionine  (intracellular)
   Genes: DICPUDRAFT_51014 or DICPUDRAFT_98639
   KEGG R00650

15. S-Adenosyl-L-homocysteine hydrolase (MNXR578_i), EC 3.3.1.1
   S-adenosyl-L-homocysteine + H2O <-> homocysteine zwitterion + adenosine  (intracellular)
   Genes: DICPUDRAFT_93172
   KEGG R00192

16. Trimethylaminoacetate:L-homosysteine S-methyltransferase (MNXR949_i), EC 2.1.1.5
   homocysteine zwitterion + betaine <-> N,N-dimethylglycine zwitterion + L-methionine zwitterion  (intracellular)
   Genes: DICPUDRAFT_51014 or DICPUDRAFT_98639
   KEGG R02821

17. L-Methionine:oxygen oxidoreductase (deaminating) (MNXR10201_i), EC 1.4.3.2
   H2O + dioxygen + L-methionine zwitterion <-> NH4(+) + hydrogen peroxide + 4-methylthio-2-oxobutanoate  (intracellular)
   Genes: DICPUDRAFT_32147
   KEGG R00648

18. 1,2-dihydroxy-5-(methylthio)pent-1-en-3-one:oxygen oxidoreductase (formate-forming) (MNXR57228_i), EC 1.13.11.54
   H(+) + 4-methylthio-2-oxobutanoate + formate <-> dioxygen + 1,2-dihydroxy-3-keto-5-methylthiopentene  (intracellular)
   Genes: DICPUDRAFT_76798
   KEGG R07364

19. 1,2-dihydroxy-5-(methylthio)pent-1-en-3-one:oxygen oxidoreductase (formate- and CO-forming) (MNXR60401_i), EC 1.13.11.53
   H(+) + dioxygen + 1,2-dihydroxy-3-keto-5-methylthiopentene <-> H(+) + 3-(methylthio)propionate + carbon monoxide(1+) + formate  (intracellular)
   Genes: DICPUDRAFT_76798
   KEGG R07363

20. 2-hydroxy-5-(methylthio)-3-oxopent-1-enyl phosphate phosphohydrolase (MNXR57244_i), EC 3.1.3.77, 3.1.3.87
   H2O + 5-(methylsulfanyl)-2,3-dioxopentyl phosphate(2-) <-> H(+) + 1,2-dihydroxy-3-keto-5-methylthiopentene + phosphate  (intracellular)
   Genes: DICPUDRAFT_30810
   KEGG R07394, R07395

21. L-Cysteine:oxygen oxidoreductase (MNXR1352_i), EC 1.13.11.20
   H(+) + 3-sulfino-L-alanine <-> dioxygen + L-cysteine zwitterion  (intracellular)
   Genes: DICPUDRAFT_154741
   KEGG R00893

22. L-cystathionine cysteine-lyase (deaminating; 2-oxobutanoate-forming) (MNXR1358_i), EC 4.4.1.1
   H2O + L-cystathionine dizwitterion <-> NH4(+) + 2-oxobutanoate + L-cysteine zwitterion  (intracellular)
   Genes: DICPUDRAFT_147848
   KEGG R01001

23. O3-acetyl-L-serine:hydrogen-sulfide 2-amino-2-carboxyethyltransferase (MNXR30965_i), EC 2.5.1.47, 2.5.1.49, 2.5.1.65, 4.2.99.8
   acetate + L-cysteine zwitterion <-> O-acetyl-L-serine zwitterion + hydrogen sulfide  (intracellular)
   Genes: DICPUDRAFT_150573
   KEGG R00897

24. L-Cysteine hydrogen-sulfide-lyase (deaminating; pyruvate-forming) (MNXR32753_i), EC 4.1.99.1, 4.4.1.1, 4.4.1.8
   H2O + L-cysteine zwitterion <-> H(+) + NH4(+) + pyruvate + hydrogen sulfide  (intracellular)
   Genes: DICPUDRAFT_147848
   KEGG R00782

25. L-Cystine L-Cysteine-lyase (deaminating) (MNXR1351_i), EC 4.4.1.1, 4.4.1.8
   H2O + L-cystine zwitterion <-> NH4(+) + pyruvate + 3-disulfanyl-L-alanine zwitterion  (intracellular)
   Genes: DICPUDRAFT_147848
   KEGG R02408

26. S-methyl-5-thio-D-ribulose-1-phosphate hydro-lyase (MNXR3469_i), EC 4.2.1.109
   H2O + 5-(methylsulfanyl)-2,3-dioxopentyl phosphate(2-) <-> S-methyl-5-thio-D-ribulose 1-phosphate(2-)  (intracellular)
   Genes: DICPUDRAFT_33571
   KEGG R07392

Genes: DICPUDRAFT_49929, DICPUDRAFT_147848, DICPUDRAFT_32147, DICPUDRAFT_76798, DICPUDRAFT_33571, DICPUDRAFT_41363, DICPUDRAFT_50446, DICPUDRAFT_98639, DICPUDRAFT_51014, DICPUDRAFT_51206, DICPUDRAFT_93172, DICPUDRAFT_30810, DICPUDRAFT_150573, DICPUDRAFT_92991, DICPUDRAFT_154741, DICPUDRAFT_29429